Organism: Triticum dicoccoides
Source: MapMan bin assignment (PLAZA 5.0)

Subunit A (2):
TRIDC7AG068270, TRIDC7BG062080

Subunit B (6):
TRIDC3AG037510 TRIDC6AG027190 TRIDC6BG033370 LOC119329397 LOC119337753 LOC119276562

Subunit C (10):
- LOC119337942 (V-type proton ATPase subunit C-like)
- TRIDC1AG064500
- TRIDC1BG047920
- TRIDC1BG073980
- TRIDC2AG079020
- TRIDC3BG025630
- TRIDC4AG024500
- TRIDC5AG009890
- TRIDC7BG006370
- TRIDC7BG066480

Subunit D (4):
LOC119366126, TRIDC6BG026090, LOC119356879, LOC119318990

Subunit E (7):
- LOC119267600 (V-type proton ATPase subunit E-like)
- LOC119276445 (V-type proton ATPase subunit E-like)
- LOC119275476 (V-type proton ATPase subunit E-like)
- LOC119330827 (V-type proton ATPase subunit E-like)
- LOC119311700 (V-type proton ATPase subunit E-like)
- TRIDC3AG035650
- LOC119308327 (V-type proton ATPase subunit E-like)

Subunit F (2):
TRIDC3AG029440, TRIDC3BG032690

Subunit G (5):
TRIDC1AG052100 TRIDC2AG062910 TRIDC2BG066810 TRIDC3AG018390 TRIDC5BG071960

Subunit H (2):
- LOC119354216 (probable V-type proton ATPase subunit H)
- TRIDC2BG031750

MapMan bin: Solute transport > primary active transport > V-type ATPase complex > peripheral V1 subcomplex
Identifier: 24.1.1.2
Parent bin: Solute transport > primary active transport > V-type ATPase complex
Child terms with annotated genes: Solute transport > primary active transport > V-type ATPase complex > peripheral V1 subcomplex > subunit A (2); Solute transport > primary active transport > V-type ATPase complex > peripheral V1 subcomplex > subunit B (6); Solute transport > primary active transport > V-type ATPase complex > peripheral V1 subcomplex > subunit C (10); Solute transport > primary active transport > V-type ATPase complex > peripheral V1 subcomplex > subunit D (4); Solute transport > primary active transport > V-type ATPase complex > peripheral V1 subcomplex > subunit E (7); Solute transport > primary active transport > V-type ATPase complex > peripheral V1 subcomplex > subunit F (2); Solute transport > primary active transport > V-type ATPase complex > peripheral V1 subcomplex > subunit G (5); Solute transport > primary active transport > V-type ATPase complex > peripheral V1 subcomplex > subunit H (2)
